A KEGG organism pathway
Organism: Candida dubliniensis (Eukaryotes > Fungi > Ascomycetes > Pichiomycetes)
The steps and any description are KEGG's general ones. This genome's genes are matched to them by orthology.

## Reaction sequence 1 (genes listed for only part of it)
(1) L-Methionine => S-Adenosyl-L-methionine. Orthophosphate + Diphosphate + S-Adenosyl-L-methionine <=> ATP + L-Methionine + H2O (R00177, EC 2.5.1.6). Catalysed by S-adenosylmethionine synthetase: CD36_10740.
(2) S-Adenosyl-L-methionine => S-Adenosylmethioninamine. S-Adenosyl-L-methionine + H+ <=> S-Adenosylmethioninamine + CO2 (R00178, EC 4.1.1.50). Catalysed by S-adenosylmethionine decarboxylase: CD36_50700.
(3) S-Adenosylmethioninamine => 5'-Methylthioadenosine. S-Adenosylmethioninamine + Putrescine <=> 5'-Methylthioadenosine + Spermidine (R01920, EC 2.5.1.16). Catalysed by spermidine synthase: CD36_21250.
(4) 5'-Methylthioadenosine => 5-Methylthio-D-ribose. Reaction R01401. No gene is listed for this step.
(5) 5-Methylthio-D-ribose => S-Methyl-5-thio-D-ribose 1-phosphate. Reaction R04143. No gene is listed for this step.
* Alternative to steps 4-5: 5'-Methylthioadenosine => S-Methyl-5-thio-D-ribose 1-phosphate. 5'-Methylthioadenosine + Orthophosphate <=> Adenine + S-Methyl-5-thio-D-ribose 1-phosphate (R01402, EC 2.4.2.28). Catalysed by 5'-methylthioadenosine phosphorylase: CD36_83770.
(6) S-Methyl-5-thio-D-ribose 1-phosphate <=> S-Methyl-5-thio-D-ribulose 1-phosphate (R04420, EC 5.3.1.23). Catalysed by methylthioribose-1-phosphate isomerase: CD36_16050.
(7) S-Methyl-5-thio-D-ribulose 1-phosphate => 2,3-Diketo-5-methylthiopentyl-1-phosphate. S-Methyl-5-thio-D-ribulose 1-phosphate <=> 2,3-Diketo-5-methylthiopentyl-1-phosphate + H2O (R07392, EC 4.2.1.109). Catalysed by methylthioribulose-1-phosphate dehydratase: CD36_52610.
(8) 2,3-Diketo-5-methylthiopentyl-1-phosphate => 2-Hydroxy-3-keto-5-methylthiopentenyl-1-phosphate. Reaction R07393. No gene is listed for this step.
(9) 2-Hydroxy-3-keto-5-methylthiopentenyl-1-phosphate => 1,2-Dihydroxy-5-(methylthio)pent-1-en-3-one. Reaction R07394. No gene is listed for this step.
* Alternative to steps 8-9: 2,3-Diketo-5-methylthiopentyl-1-phosphate => 1,2-Dihydroxy-5-(methylthio)pent-1-en-3-one. 2,3-Diketo-5-methylthiopentyl-1-phosphate + H2O <=> 1,2-Dihydroxy-5-(methylthio)pent-1-en-3-one + Orthophosphate (R07395, EC 3.1.3.77). Catalysed by enolase-phosphatase E1: CD36_16690.
(10) 1,2-Dihydroxy-5-(methylthio)pent-1-en-3-one => 4-Methylthio-2-oxobutanoic acid. 1,2-Dihydroxy-5-(methylthio)pent-1-en-3-one + Oxygen <=> 4-Methylthio-2-oxobutanoic acid + Formate (R07364, EC 1.13.11.54). Catalysed by 1,2-dihydroxy-3-keto-5-methylthiopentene dioxygenase: CD36_10410.
(11) 4-Methylthio-2-oxobutanoic acid => L-Methionine. Reaction R07396 or R12507. No gene is listed for this step.

## Reaction sequence 2 (genes listed for only part of it)
(1) L-Aspartate => 4-Phospho-L-aspartate. ATP + L-Aspartate <=> ADP + 4-Phospho-L-aspartate (R00480, EC 2.7.2.4). Catalysed by aspartate kinase: CD36_45140.
(2) 4-Phospho-L-aspartate => L-Aspartate 4-semialdehyde. L-Aspartate 4-semialdehyde + Orthophosphate + NADP+ <=> 4-Phospho-L-aspartate + NADPH + H+ (R02291, EC 1.2.1.11). Catalysed by aspartate-semialdehyde dehydrogenase: CD36_17220.
(3) L-Aspartate 4-semialdehyde <=> L-Homoserine. L-Homoserine + NAD+ <=> L-Aspartate 4-semialdehyde + NADH + H+ (R01773, EC 1.1.1.3). Catalysed by homoserine dehydrogenase: CD36_02440. Alternatively: L-Homoserine + NADP+ <=> L-Aspartate 4-semialdehyde + NADPH + H+ (R01775, EC 1.1.1.3). Catalysed by homoserine dehydrogenase: CD36_02440.
(4) L-Homoserine <=> O-Succinyl-L-homoserine. Succinyl-CoA + L-Homoserine <=> CoA + O-Succinyl-L-homoserine (R01777, EC 2.3.1.46). Catalysed by homoserine O-acetyltransferase/O-succinyltransferase: CD36_27110.
(5) O-Succinyl-L-homoserine => L-Cystathionine. O-Succinyl-L-homoserine + L-Cysteine <=> L-Cystathionine + Succinate (R03260, EC 2.5.1.48). Catalysed by cystathionine gamma-synthase: CD36_03500.
(6) From the product of step 3: L-Homoserine => O-Phospho-L-homoserine. ATP + L-Homoserine <=> ADP + O-Phospho-L-homoserine (R01771, EC 2.7.1.39). Catalysed by homoserine kinase: CD36_50650.
(7) O-Phospho-L-homoserine => L-Cystathionine. Reaction R13363. No gene is listed for this step.
(8) L-Cystathionine => L-Homocysteine. L-Cystathionine + H2O <=> L-Homocysteine + Ammonia + Pyruvate (R01286, EC 4.4.1.13). Catalysed by cysteine-S-conjugate beta-lyase: CD36_15360.
(9) L-Homocysteine => L-Methionine. 5-Methyltetrahydropteroyltri-L-glutamate + L-Homocysteine <=> Tetrahydropteroyltri-L-glutamate + L-Methionine (R04405, EC 2.1.1.14). Catalysed by 5-methyltetrahydropteroyltriglutamate--homocysteine methyltransferase: CD36_26580.

## Reaction sequence 3
(1) L-Serine + L-Homocysteine => L-Cystathionine. L-Serine + L-Homocysteine <=> L-Cystathionine + H2O (R01290, EC 4.2.1.22). Catalysed by cystathionine beta-synthase: CD36_01710.
(2) L-Cystathionine <=> L-Cysteine. L-Cystathionine + H2O <=> L-Cysteine + Ammonia + 2-Oxobutanoate (R01001, EC 4.4.1.1). Catalysed by cystathionine gamma-lyase: CD36_33930.

## Further reactions
* S-Adenosyl-L-homocysteine => L-Homocysteine. S-Adenosyl-L-homocysteine + H2O <=> Adenosine + L-Homocysteine (R00192, EC 3.13.2.1). Catalysed by adenosylhomocysteinase: CD36_53940.
* O-Acetyl-L-serine + Hydrogen sulfide => L-Cysteine. O-Acetyl-L-serine + Hydrogen sulfide <=> L-Cysteine + Acetate (R00897, EC 2.5.1.47). Catalysed by cysteine synthase: CD36_63080, CD36_73880; O-acetylhomoserine/O-acetylserine sulfhydrylase: MET15 (CD36_40270).
* S-Adenosylmethioninamine => 5'-Methylthioadenosine. S-Adenosylmethioninamine + Spermidine <=> 5'-Methylthioadenosine + Spermine (R02869, EC 2.5.1.22). Catalysed by spermine synthase: CD36_12370.
* 1,2-Dihydroxy-5-(methylthio)pent-1-en-3-one => 3-(Methylthio)propanoate. 1,2-Dihydroxy-5-(methylthio)pent-1-en-3-one + Oxygen <=> 3-(Methylthio)propanoate + Formate + CO (R07363, EC 1.13.11.53). Catalysed by 1,2-dihydroxy-3-keto-5-methylthiopentene dioxygenase: CD36_10410.
* L-Homocysteine => L-Methionine. S-Methyl-L-methionine + L-Homocysteine <=> 2 L-Methionine (R11063, EC 2.1.1.10). Catalysed by homocysteine S-methyltransferase: CD36_07920.
* L-Homoserine => O-Acetyl-L-homoserine. Acetyl-CoA + L-Homoserine <=> CoA + O-Acetyl-L-homoserine (R01776, EC 2.3.1.31). Catalysed by homoserine O-acetyltransferase/O-succinyltransferase: CD36_27110.
* O-Acetyl-L-homoserine => L-Homocysteine. O-Acetyl-L-homoserine + Thiosulfate + Thioredoxin + H+ <=> L-Homocysteine + Sulfite + Thioredoxin disulfide + Acetate (R02026). Catalysed by cystathionine gamma-synthase: CD36_03500.
* O-Acetyl-L-homoserine => L-Cystathionine. O-Acetyl-L-homoserine + L-Cysteine <=> L-Cystathionine + Acetate (R03217, EC 2.5.1.48). Catalysed by cystathionine gamma-synthase: CD36_03500.
* O-Succinyl-L-homoserine => 2-Oxobutanoate. O-Succinyl-L-homoserine + H2O <=> 2-Oxobutanoate + Succinate + Ammonia (R00999, EC 2.5.1.48). Catalysed by cystathionine gamma-synthase: CD36_03500.
* 2-Oxobutanoate <=> (S)-2-Aminobutanoate. (S)-2-Aminobutanoate + 2-Oxoglutarate <=> 2-Oxobutanoate + L-Glutamate (R10991, EC 2.6.1.42). Catalysed by branched-chain amino acid aminotransferase: CD36_85560, CD36_18880.
* (S)-2-Aminobutanoate => gamma-L-Glutamyl-L-2-aminobutyrate. ATP + L-Glutamate + (S)-2-Aminobutanoate <=> ADP + Orthophosphate + gamma-L-Glutamyl-L-2-aminobutyrate (R10993, EC 6.3.2.2). Catalysed by glutamate---cysteine ligase catalytic subunit: CD36_07400.
* gamma-L-Glutamyl-L-2-aminobutyrate => Ophthalmate. ATP + gamma-L-Glutamyl-L-2-aminobutyrate + Glycine <=> ADP + Orthophosphate + Ophthalmate (R10994, EC 6.3.2.3). Catalysed by glutathione synthase: CD36_33970.
* O-Succinyl-L-homoserine => L-Homocysteine. O-Succinyl-L-homoserine + Hydrogen sulfide <=> L-Homocysteine + Succinate (R01288, EC 2.5.1.48). Catalysed by cystathionine gamma-synthase: CD36_03500.
* L-Cysteine <=> Pyruvate. L-Cysteine + H2O <=> Hydrogen sulfide + Pyruvate + Ammonia (R00782, EC 4.4.1.1, 4.4.1.13). Catalysed by cystathionine gamma-lyase: CD36_33930; cysteine-S-conjugate beta-lyase: CD36_15360.
* L-Cysteine => 3-Sulfino-L-alanine. L-Cysteine + Oxygen <=> 3-Sulfino-L-alanine (R00893, EC 1.13.11.20). Catalysed by cysteine dioxygenase: CD36_34565.
* 3-Sulfino-L-alanine => 3-Sulfinylpyruvate. 3-Sulfino-L-alanine + 2-Oxoglutarate <=> 3-Sulfinylpyruvate + L-Glutamate (R02619, EC 2.6.1.1). Catalysed by aspartate aminotransferase, cytoplasmic: CD36_33240, CD36_41200; aspartate aminotransferase, mitochondrial: CD36_19740.
* Mercaptopyruvate => Pyruvate. Mercaptopyruvate + Thioredoxin <=> Hydrogen sulfide + Pyruvate + Thioredoxin disulfide (R03105, EC 2.8.1.2). Catalysed by thiosulfate/3-mercaptopyruvate sulfurtransferase: CD36_24030.
* L-Cysteine <=> Mercaptopyruvate. L-Cysteine + 2-Oxoglutarate <=> Mercaptopyruvate + Glutamate (R00896, EC 2.6.1.1). Catalysed by aspartate aminotransferase, cytoplasmic: CD36_33240, CD36_41200; aspartate aminotransferase, mitochondrial: CD36_19740.
* L-Cysteate <=> 3-Sulfopyruvate. L-Cysteate + 2-Oxoglutarate <=> 3-Sulfopyruvate + L-Glutamate (R02433, EC 2.6.1.1). Catalysed by aspartate aminotransferase, cytoplasmic: CD36_33240, CD36_41200; aspartate aminotransferase, mitochondrial: CD36_19740.
* L-Cystine => Thiocysteine. L-Cystine + H2O <=> Pyruvate + Ammonia + Thiocysteine (R02408, EC 4.4.1.1, 4.4.1.13). Catalysed by cystathionine gamma-lyase: CD36_33930; cysteine-S-conjugate beta-lyase: CD36_15360.
* L-Serine => Dehydroalanine. L-Serine <=> Dehydroalanine + H2O (R00590, EC 4.3.1.17). Catalysed by L-serine/L-threonine ammonia-lyase: CD36_16150, CD36_86200.
* O-Phospho-L-serine <=> 3-Phosphonooxypyruvate. O-Phospho-L-serine + 2-Oxoglutarate <=> 3-Phosphonooxypyruvate + L-Glutamate (R04173, EC 2.6.1.52). Catalysed by phosphoserine aminotransferase: CD36_20600.
* 3-Phosphonooxypyruvate <=> 3-Phospho-D-glycerate. 3-Phospho-D-glycerate + NAD+ <=> 3-Phosphonooxypyruvate + NADH + H+ (R01513, EC 1.1.1.95). Catalysed by D-3-phosphoglycerate dehydrogenase / 2-oxoglutarate reductase: CD36_11260.
* O-Phospho-L-serine => L-Cysteine. O-Phospho-L-serine + Hydrogen sulfide <=> L-Cysteine + Orthophosphate (R07274, EC 2.5.1.47). Catalysed by cysteine synthase: CD36_63080, CD36_73880.
* L-Methionine S-oxide => L-Methionine. L-Methionine + Thioredoxin disulfide + H2O <=> L-Methionine S-oxide + Thioredoxin (R02025, EC 1.8.4.14). Catalysed by L-methionine (R)-S-oxide reductase: CD36_63330.
* (2R)-3-Sulfolactate <=> 3-Sulfopyruvate. (2R)-3-Sulfolactate + NAD+ <=> 3-Sulfopyruvate + NADH + H+ (R07136, EC 1.1.1.37). Catalysed by malate dehydrogenase: CD36_24490, CD36_25650, CD36_41790.

## Other genes on the map
* CD36_15310: aromatic amino acid aminotransferase, putative [K00838; EC 2.6.1.57, 2.6.1.39, 2.6.1.27, 2.6.1.5]

## Compounds on the reference map, across all species
S-Adenosyl-L-methionine; S-Adenosyl-L-homocysteine; Pyruvate; L-Alanine; L-Aspartate; Glutathione; Sulfate; L-Serine; L-Methionine; Sulfite; L-Cysteine; 2-Oxobutanoate; L-Homocysteine; 5'-Methylthioadenosine; 3-Phospho-D-glycerate; L-Homoserine; Hydrogen sulfide; Methanethiol; L-Aspartate 4-semialdehyde; L-Cystine; L-Cysteate; 3-Sulfino-L-alanine; D-Cysteine; Mercaptopyruvate; O-Acetyl-L-serine; O-Phospho-L-serine; O-Acetyl-L-homoserine; O-Succinyl-L-homoserine; S-Adenosylmethioninamine; 4-Methylthio-2-oxobutanoic acid; 1-Aminocyclopropane-1-carboxylate; L-Homocystine; Thiocysteine; Dehydroalanine; L-Cystathionine; (S)-2-Aminobutanoate; L-Methionine S-oxide; 4-Phospho-L-aspartate; 5-Methylthio-D-ribose; N-Formylmethionine; 3-Phosphonooxypyruvate; S-Inosyl-L-homocysteine; S-Ribosyl-L-homocysteine; S-Methyl-5-thio-D-ribose 1-phosphate; S-Methyl-5-thio-D-ribulose 1-phosphate; Nicotianamine; Aminoacyl-L-methionine; S-Glutathionyl-L-cysteine; 3-Sulfinylpyruvate; 3-Sulfopyruvate; 3-Mercaptolactate; S-Sulfo-L-cysteine; Ethylene; 3-(Methylthio)propanoate; Sulfur dioxide; 1-Deoxy-D-xylulose 5-phosphate; HSO3-; (S)-3-Sulfolactate; (2R)-3-Sulfolactate; 1,2-Dihydroxy-5-(methylthio)pent-1-en-3-one; 2,3-Diketo-5-methylthiopentyl-1-phosphate; 2-Hydroxy-3-keto-5-methylthiopentenyl-1-phosphate; N-Acyl-L-homoserine lactone; 5'-S-Methyl-5'-thioinosine; gamma-L-Glutamyl-L-2-aminobutyrate; Ophthalmate; S-Methyl-1-thio-D-xylulose 5-phosphate

Name of this pathway: Cysteine and methionine metabolism - Candida dubliniensis
KEGG pathway cdu00270
Class: Metabolism > Amino acid metabolism

Cysteine and methionine are sulfur-containing amino acids. Cysteine is synthesized from serine through different pathways in different organism groups. In bacteria and plants, cysteine is converted from serine (via acetylserine) by transfer of hydrogen sulfide. In animals, methionine-derived homocysteine is used as sulfur source and its condensation product with serine (cystathionine) is converted to cysteine. Cysteine is metabolized to pyruvate in multiple routes. Methionine is an essential amino acid, which animals cannot synthesize. In bacteria and plants, methionine is synthesized from aspartate. S-Adenosylmethionine (SAM), synthesized from methionine and ATP, is a methyl group donor in many important transfer reactions including DNA methylation for regulation of gene expression. SAM may also be used to regenerate methionine in the methionine salvage pathway.

## Modules complete in this genome
* Methionine salvage pathway (M00034)
* Cysteine biosynthesis, homocysteine + serine => cysteine (M00338)
* Methionine biosynthesis, aspartate => homoserine => methionine (M00017)

## Related pathways
* Glycolysis / Gluconeogenesis; Alanine, aspartate and glutamate metabolism; Glycine, serine and threonine metabolism; Valine, leucine and isoleucine biosynthesis; Taurine and hypotaurine metabolism; Glutathione metabolism; Pyruvate metabolism; Propanoate metabolism; Pantothenate and CoA biosynthesis; Terpenoid backbone biosynthesis; Sulfur metabolism
